A KEGG organism pathway
Organism: Enterococcus thailandicus (Prokaryotes > Bacteria > Bacilli > Enterococcus)
Genes are placed on KEGG's reference pathway by orthology. The organism may not use every step.

## Genes
- CK496_01900: 16S ribosomal RNA [K01977]
- CK496_03915: 16S ribosomal RNA [K01977]
- CK496_09490: 16S ribosomal RNA [K01977]
- CK496_11280: 16S ribosomal RNA [K01977]
- CK496_11585: 16S ribosomal RNA [K01977]
- CK496_12355: 16S ribosomal RNA [K01977]
- CK496_01905: 23S ribosomal RNA [K01980]
- CK496_03925: 23S ribosomal RNA [K01980]
- CK496_09485: 23S ribosomal RNA [K01980]
- CK496_11275: 23S ribosomal RNA [K01980]
- CK496_11580: 23S ribosomal RNA [K01980]
- CK496_12345: 23S ribosomal RNA [K01980]
- rrf (CK496_01910): 5S ribosomal RNA [K01985]
- rrf (CK496_03930): 5S ribosomal RNA [K01985]
- rrf (CK496_09480): 5S ribosomal RNA [K01985]
- rrf (CK496_11270): 5S ribosomal RNA [K01985]
- rrf (CK496_11575): 5S ribosomal RNA [K01985]
- rrf (CK496_12340): 5S ribosomal RNA [K01985]
- CK496_04330: 30S ribosomal protein S1 [K02945]
- rpsB (CK496_04890): 30S ribosomal protein S2 [K02967]
- CK496_00360: 30S ribosomal protein S3 [K02982]
- CK496_00665: 30S ribosomal protein S4 [K02986]
- CK496_00415: 30S ribosomal protein S5 [K02988]
- CK496_00035: 30S ribosomal protein S6 [K02990]
- CK496_00310: 30S ribosomal protein S7 [K02992]
- CK496_00400: 30S ribosomal protein S8 [K02994]
- CK496_12165: 30S ribosomal protein S9 [K02996]
- CK496_00325: 30S ribosomal protein S10 [K02946]
- CK496_00455: 30S ribosomal protein S11 [K02948]
- CK496_00305: 30S ribosomal protein S12 [K02950]
- CK496_00450: 30S ribosomal protein S13 [K02952]
- CK496_00395: 30S ribosomal protein S14 type Z [K02954]
- CK496_00920: 30S ribosomal protein S14 [K02954]
- CK496_05980: 30S ribosomal protein S14 [K02954]
- CK496_00805: 30S ribosomal protein S15 [K02956]
- CK496_03625: 30S ribosomal protein S16 [K02959]
- CK496_00375: 30S ribosomal protein S17 [K02961]
- rpsR (CK496_00045): 30S ribosomal protein S18 [K02963]
- CK496_00350: 30S ribosomal protein S19 [K02965]
- CK496_07600: 30S ribosomal protein S20 [K02968]
- CK496_03260: 30S ribosomal protein S21 [K02970]
- CK496_10895: 50S ribosomal protein L1 [K02863]
- CK496_00345: 50S ribosomal protein L2 [K02886]
- CK496_00330: 50S ribosomal protein L3 [K02906]
- CK496_00335: 50S ribosomal protein L4 [K02926]
- CK496_00390: 50S ribosomal protein L5 [K02931]
- CK496_00405: 50S ribosomal protein L6 [K02933]
- CK496_00055: 50S ribosomal protein L9 [K02939]
- CK496_10890: 50S ribosomal protein L10 [K02864]
- rplK (CK496_10900): 50S ribosomal protein L11 [K02867]
- CK496_10885: 50S ribosomal protein L7/L12 [K02935]
- CK496_12170: 50S ribosomal protein L13 [K02871]
- CK496_00380: 50S ribosomal protein L14 [K02874]
- CK496_00425: 50S ribosomal protein L15 [K02876]
- CK496_00365: 50S ribosomal protein L16 [K02878]
- CK496_00465: 50S ribosomal protein L17 [K02879]
- CK496_00410: 50S ribosomal protein L18 [K02881]
- CK496_03645: 50S ribosomal protein L19 [K02884]
- CK496_01075: 50S ribosomal protein L20 [K02887]
- rplU (CK496_08860): 50S ribosomal protein L21 [K02888]
- CK496_00355: 50S ribosomal protein L22 [K02890]
- CK496_00340: 50S ribosomal protein L23 [K02892]
- CK496_00385: 50S ribosomal protein L24 [K02895]
- CK496_00835: 50S ribosomal protein L25 [K02897]
- CK496_08850: 50S ribosomal protein L27 [K02899]
- CK496_00495: 50S ribosomal protein L28 [K02902]
- CK496_00370: 50S ribosomal protein L29 [K02904]
- CK496_00420: 50S ribosomal protein L30 [K02907]
- rpmE2 (CK496_09210): type B 50S ribosomal protein L31 [K02909]
- rpmF (CK496_03895): 50S ribosomal protein L32 [K02911]
- rpmF (CK496_05985): 50S ribosomal protein L32 [K02911]
- rpmG (CK496_05995): 50S ribosomal protein L33 [K02913]
- rpmG (CK496_08015): 50S ribosomal protein L33 [K02913]
- rpmG (CK496_10950): 50S ribosomal protein L33 [K02913]
- CK496_12495: 50S ribosomal protein L34 [K02914]
- CK496_01070: 50S ribosomal protein L35 [K02916]
- CK496_00445: 50S ribosomal protein L36 [K02919]

The pathway described above: Ribosome - Enterococcus thailandicus
KEGG pathway eth03010
Class: Genetic Information Processing > Translation
